Glycine biosynthesis in Nitrosomonas oligotropha

Class: Amino-acid biosynthesis. Proteins placed by automatic annotation (unreviewed entries).

Sub-pathway: glycine from L-serine
Step 1 of 1: glycine hydroxymethyltransferase (EC 2.1.2.1). Genes: glyA (SAMN05216333_101215, A0A1H8JJ19)
  (6R)-5,10-methylene-5,6,7,8-tetrahydrofolate + glycine + H2O = (6S)-5,6,7,8-tetrahydrofolate + L-serine [RHEA:15481]
